# Amino acid metabolism > biosynthesis > aspartate family > aspartate-derived amino acids > methionine > S-methylmethionine cycle > homocysteine S-methyltransferase

Organism: Punica granatum
Source: MapMan bin assignment (PLAZA 5.0)

Genes assigned to this bin (4):
- PGR004G1463
- PGR075G0001
- PGR119G1773
- PGR119G2068

Identifier: 4.1.2.2.6.3.1
Parent bin: Amino acid metabolism > biosynthesis > aspartate family > aspartate-derived amino acids > methionine > S-methylmethionine cycle
